# Valine, leucine and isoleucine biosynthesis - Lactococcus lactis subsp. lactis NCDO 2118
KEGG pathway llx00290
Organism: Lactococcus lactis subsp. lactis NCDO 2118 (Prokaryotes > Bacteria > Bacilli > Lactococcus)
Projected from a reference pathway through KEGG orthologs, so not all of it need apply to this organism.
Class: Metabolism > Amino acid metabolism

Valine/isoleucine biosynthesis, pyruvate => valine / 2-oxobutanoate => isoleucine (module M00019, complete in this genome)
1. Pyruvate => (S)-2-Acetolactate. (S)-2-Acetolactate + CO2 <=> 2 Pyruvate (R00226, EC 2.2.1.6). Catalysed by acetolactate synthase I/II/III large subunit: als (NCDO2118_1182), ilvB (NCDO2118_1234); acetolactate synthase I/III small subunit: ilvH (NCDO2118_1235).
2. (S)-2-Acetolactate <=> 3-Hydroxy-3-methyl-2-oxobutanoic acid (R05071, EC 1.1.1.86). Catalysed by ketol-acid reductoisomerase: ilvC (NCDO2118_1236).
3. 3-Hydroxy-3-methyl-2-oxobutanoic acid <=> (R)-2,3-Dihydroxy-3-methylbutanoate. (R)-2,3-Dihydroxy-3-methylbutanoate + NADP+ <=> 3-Hydroxy-3-methyl-2-oxobutanoic acid + NADPH + H+ (R04440, EC 1.1.1.86). Catalysed by ketol-acid reductoisomerase: ilvC.
Alternative to steps 2-3: (S)-2-Acetolactate => (R)-2,3-Dihydroxy-3-methylbutanoate. (R)-2,3-Dihydroxy-3-methylbutanoate + NADP+ <=> (S)-2-Acetolactate + NADPH + H+ (R04439, EC 1.1.1.86). Catalysed by ketol-acid reductoisomerase: ilvC.
4. (R)-2,3-Dihydroxy-3-methylbutanoate => 3-Methyl-2-oxobutanoic acid. (R)-2,3-Dihydroxy-3-methylbutanoate <=> 3-Methyl-2-oxobutanoic acid + H2O (R04441, EC 4.2.1.9). Catalysed by dihydroxy-acid dehydratase: ilvD (NCDO2118_1233).
5. 3-Methyl-2-oxobutanoic acid => L-Valine. L-Valine + 2-Oxoglutarate <=> 3-Methyl-2-oxobutanoic acid + L-Glutamate (R01214, EC 2.6.1.42). Catalysed by branched-chain amino acid aminotransferase: bcaT (NCDO2118_1317).
6. New starting compound: 2-Oxobutanoate => (S)-2-Aceto-2-hydroxybutanoate. Pyruvate + 2-Oxobutanoate <=> (S)-2-Aceto-2-hydroxybutanoate + CO2 (R08648, EC 2.2.1.6). Catalysed by acetolactate synthase I/II/III large subunit: als, ilvB; acetolactate synthase I/III small subunit: ilvH.
7. (S)-2-Aceto-2-hydroxybutanoate <=> (R)-3-Hydroxy-3-methyl-2-oxopentanoate (R05069, EC 1.1.1.86). Catalysed by ketol-acid reductoisomerase: ilvC.
8. (R)-3-Hydroxy-3-methyl-2-oxopentanoate <=> (R)-2,3-Dihydroxy-3-methylpentanoate. (R)-2,3-Dihydroxy-3-methylpentanoate + NADP+ <=> (R)-3-Hydroxy-3-methyl-2-oxopentanoate + NADPH + H+ (R05068, EC 1.1.1.86). Catalysed by ketol-acid reductoisomerase: ilvC.
9. (R)-2,3-Dihydroxy-3-methylpentanoate => (S)-3-Methyl-2-oxopentanoic acid. (R)-2,3-Dihydroxy-3-methylpentanoate <=> (S)-3-Methyl-2-oxopentanoic acid + H2O (R05070, EC 4.2.1.9). Catalysed by dihydroxy-acid dehydratase: ilvD.
10. (S)-3-Methyl-2-oxopentanoic acid => L-Isoleucine. L-Isoleucine + 2-Oxoglutarate <=> (S)-3-Methyl-2-oxopentanoic acid + L-Glutamate (R02199, EC 2.6.1.42). Catalysed by branched-chain amino acid aminotransferase: bcaT.

Leucine biosynthesis, 2-oxoisovalerate => 2-oxoisocaproate (module M00432, complete in this genome)
1. 3-Methyl-2-oxobutanoic acid + Acetyl-CoA => alpha-Isopropylmalate. alpha-Isopropylmalate + CoA <=> Acetyl-CoA + 3-Methyl-2-oxobutanoic acid + H2O (R01213, EC 2.3.3.13). Catalysed by 2-isopropylmalate synthase: leuA (NCDO2118_1228).
2. alpha-Isopropylmalate <=> (2R,3S)-3-Isopropylmalate. alpha-Isopropylmalate <=> 2-Isopropylmaleate + H2O (R03968, EC 4.2.1.33). Catalysed by 3-isopropylmalate/(R)-2-methylmalate dehydratase large subunit: leuC (NCDO2118_1230); 3-isopropylmalate/(R)-2-methylmalate dehydratase small subunit: leuD (NCDO2118_1231). Then: (2R,3S)-3-Isopropylmalate <=> 2-Isopropylmaleate + H2O (R04001, EC 4.2.1.33). Catalysed by 3-isopropylmalate/(R)-2-methylmalate dehydratase large subunit: leuC; 3-isopropylmalate/(R)-2-methylmalate dehydratase small subunit: leuD.
3. (2R,3S)-3-Isopropylmalate => 4-Methyl-2-oxopentanoate. (2R,3S)-3-Isopropylmalate + NAD+ <=> (2S)-2-Isopropyl-3-oxosuccinate + NADH + H+ (R04426, EC 1.1.1.85). Catalysed by 3-isopropylmalate dehydrogenase: leuB (NCDO2118_1229). Then: 4-Methyl-2-oxopentanoate + CO2 <=> (2S)-2-Isopropyl-3-oxosuccinate (R01652). Non-enzymatic.

Isoleucine biosynthesis, pyruvate => 2-oxobutanoate (module M00535, partly present)
1. Pyruvate => (R)-2-Methylmalate. Reaction R07399. No gene is listed for this step.
2. (R)-2-Methylmalate => 2-Methylmaleate. (R)-2-Methylmalate <=> 2-Methylmaleate + H2O (R03896, EC 4.2.1.35). Catalysed by 3-isopropylmalate/(R)-2-methylmalate dehydratase large subunit: leuC; 3-isopropylmalate/(R)-2-methylmalate dehydratase small subunit: leuD.
3. 2-Methylmaleate => D-erythro-3-Methylmalate. 2-Methylmaleate + H2O <=> D-erythro-3-Methylmalate (R03898, EC 4.2.1.35). Catalysed by 3-isopropylmalate/(R)-2-methylmalate dehydratase large subunit: leuC; 3-isopropylmalate/(R)-2-methylmalate dehydratase small subunit: leuD.
4. D-erythro-3-Methylmalate => 2-Oxobutanoate. 2-Oxobutanoate + CO2 + NADH + H+ <=> D-erythro-3-Methylmalate + NAD+ (R00994, EC 1.1.1.85). Catalysed by 3-isopropylmalate dehydrogenase: leuB.

Further reactions
L-Threonine => 2-Oxobutanoate. L-Threonine <=> 2-Oxobutanoate + Ammonia (R00996, EC 4.3.1.19). Catalysed by threonine dehydratase: ilvA (NCDO2118_1237).
3-Methyl-2-oxobutanoic acid <=> L-Valine. L-Valine + Pyruvate <=> 3-Methyl-2-oxobutanoic acid + L-Alanine (R01215, EC 2.6.1.66). Catalysed by alanine-synthesizing transaminase: aspC (NCDO2118_0150).
L-Leucine <=> 4-Methyl-2-oxopentanoate. L-Leucine + 2-Oxoglutarate <=> 4-Methyl-2-oxopentanoate + L-Glutamate (R01090, EC 2.6.1.42). Catalysed by branched-chain amino acid aminotransferase: bcaT.

Modules complete in this genome
Valine/isoleucine biosynthesis, pyruvate => valine / 2-oxobutanoate => isoleucine (M00019)
Isoleucine biosynthesis, threonine => 2-oxobutanoate => isoleucine (M00570)
Leucine biosynthesis, 2-oxoisovalerate => 2-oxoisocaproate (M00432)
